MapMan bin: Cell cycle organisation > mitosis and meiosis > meiotic recombination > meiotic double strand break initiation > meiotic topoisomerase-VI complex > accessory component RHL1
Species: Coffea canephora
Database: MapMan bin assignment (PLAZA 5.0)
Identifier: 13.3.5.2.1.4
Parent bin: Cell cycle organisation > mitosis and meiosis > meiotic recombination > meiotic double strand break initiation > meiotic topoisomerase-VI complex

Genes assigned to this bin (1):
- Cc04_g08450
